Methionine and cysteine metabolism in Treponema denticola H 22
Subsystem of AGORA2 Treponema denticola H 22, a genome-scale metabolic model of Treponema denticola H 22, version 2.01. It holds 7 reactions and 7 genes.

- S-Adenosyl-L-homocysteine + H2O <=> Adenine + S-Ribosyl-L-homocysteine in the cytosol. S-adenosylhomocysteine nucleosidase reversible (EC 3.2.2.9), encoded by HMPREF9726_RS07785 and HMPREF9726_RS07785. MetaNetX MNXR579.
- H2O + S-Ribosyl-L-homocysteine => L-homocysteine + D-ribose in the cytosol. ribosylhomocysteinase (EC 4.4.1.21), no gene assigned. MetaNetX MNXR79499.
- L-cysteine + H2O => Hydrogen sulfide + Ammonium + Pyruvate in the cytosol. Cysteine Desulfhydrase (EC 4.4.1.1), encoded by HMPREF9726_RS02265 or HMPREF9726_RS05590. MetaNetX MNXR82085.
- L-cystathionine + H2O => L-homocysteine + Ammonium + Pyruvate in the cytosol. cystathionine b-lyase (EC 4.4.1.8), encoded by HMPREF9726_RS05590 or HMPREF9726_RS02265. MetaNetX MNXR93712.
- L-Methionine Sulfoxide + Reduced thioredoxin <=> H2O + L-methionine + Oxidized thioredoxin in the cytosol. L-methionine-S-oxide reductase, reversible (EC 1.8.4.13, 1.8.4.14), encoded by HMPREF9726_RS10735. MetaNetX MNXR83306.
- ATP + H2O + L-methionine => S-Adenosyl-L-methionine + phosphate + Diphosphate in the cytosol. Methionine Adenosyltransferase (EC 2.5.1.6), encoded by HMPREF9726_RS05875. Rhea 21083; KEGG R00177; MetaNetX MNXR101407.
- L-serine => Ammonium + Pyruvate in the cytosol. L-Serine Ammonia-Lyase Ec:4.3.1.17, encoded by HMPREF9726_RS01510 and HMPREF9726_RS01515. MetaNetX MNXR84190.